Organism: Chlamydia felis Fe/C-56. Proteins placed by automatic annotation (unreviewed entries).

Sub-pathway: malonyl-CoA from acetyl-CoA
Step 1 of 1: biotin carboxylase (EC 6.3.4.14). Genes: accC (CF0454, Q254R2)
  N(6)-biotinyl-L-lysyl-[protein] + hydrogencarbonate + ATP = N(6)-carboxybiotinyl-L-lysyl-[protein] + ADP + phosphate + H(+) [RHEA:13501]
Step 1 of 1: acetyl-CoA carboxytransferase (EC 2.1.3.15). Genes: accD (CF0660, Q253V6)
  N(6)-carboxybiotinyl-L-lysyl-[protein] + acetyl-CoA = N(6)-biotinyl-L-lysyl-[protein] + malonyl-CoA [RHEA:54728]

Pathway: malonyl-CoA biosynthesis (lipid metabolism) in Chlamydia felis Fe/C-56.
